Organism: Mitsuokella jalaludinii. Proteins placed by automatic annotation (unreviewed entries).

Member: tRNA (guanine(46)-N(7))-methyltransferase (EC 2.1.1.33). Genes: trmB (ERS852385_01480, A0A174A6L1)
  guanosine(46) in tRNA + S-adenosyl-L-methionine = N(7)-methylguanosine(46) in tRNA + S-adenosyl-L-homocysteine [RHEA:42708]

Pathway: N(7)-methylguanine-tRNA biosynthesis (trna modification) in Mitsuokella jalaludinii.
